Minicystis-rosea (paromita98/RECONSTRUCTION-OF-GENOME-SCALE-METABOLIC-MODEL): pyrimidine deoxyribonucleosides salvage
Organism: Minicystis rosea
8 reactions and 1 gene.

1. ATP:thymidine 5'-phosphotransferase (rxn01143_c0), EC 2.7.1.145, 2.7.1.21, 2.7.1.75
   ATP + Thymidine -> H+ + ADP + dTMP  (cytosol)
   Genes: NZ_CP016211_1_10828937_10829509

2. TMDSf (rxn11007_c0), EC 2.1.1.45
   5-10-Methylenetetrahydrofolate + dUMP + FMNH2 <-> H+ + FMN + Tetrahydrofolate + dTMP  (cytosol)

3. Cytidine aminohydrolase (rxn01368_c0), EC 3.5.4.5, 3.5.4.14
   H+ + H2O + Cytidine -> NH3 + Uridine  (cytosol)

4. Deoxycytidine aminohydrolase (rxn01800_c0), EC 3.5.4.5, 3.5.4.14
   H+ + H2O + Deoxycytidine -> NH3 + Deoxyuridine  (cytosol)

5. ATP:deoxyuridine 5'-phosphotransferase (rxn01518_c0), EC 2.7.1.145, 2.7.1.21, 2.7.1.75
   ATP + Deoxyuridine -> H+ + ADP + dUMP  (cytosol)
   Genes: NZ_CP016211_1_10828937_10829509

6. 5,10-Methylenetetrahydrofolate:dUMP C-methyltransferase (rxn01520_c0), EC 2.1.1.45
   5-10-Methylenetetrahydrofolate + dUMP -> Dihydrofolate + dTMP  (cytosol)

7. 5'-deoxy-5-fluorocytidine aminohydrolase (rxn11749_c0), EC 3.5.4.5, 3.5.4.14
   H+ + H2O + 5'-Deoxy-5-fluorocytidine -> NH3 + Doxifluridine  (cytosol)

8. ATP:5-fluorodeoxyuridine 5'-phosphotransferase (rxn11761_c0), EC 2.7.1.145, 2.7.1.21, 2.7.1.75
   ATP + Floxuridine -> ADP + 5-Fluorodeoxyuridine monophosphate  (cytosol)
   Genes: NZ_CP016211_1_10828937_10829509